UMP biosynthesis via salvage pathway in Candidatus Neomicrothrix parvicella RN1

Class: Pyrimidine metabolism. Proteins placed by automatic annotation (unreviewed entries).

Sub-pathway: UMP from uridine
Step 1 of 1: uridine/cytidine kinase (EC 2.7.1.48). Genes: udk (BN381_10103, R4YZT2)
  uridine + ATP = UMP + ADP + H(+) [RHEA:16825]
  cytidine + ATP = CMP + ADP + H(+) [RHEA:24674]

Sub-pathway: uracil from uridine (phosphorylase route)
Step 1 of 1: uridine phosphorylase (EC 2.4.2.3); pyrimidine-nucleoside phosphorylase (EC 2.4.2.2). Genes: udp (BN381_170032, R4Z1F7)
  uridine + phosphate = alpha-D-ribose 1-phosphate + uracil [RHEA:24388]

Not placed at a step:
Other members. Genes: upp (BN381_70008, R4Z337)
